Propanoate degradation in Phytohabitans houttuyneae

Class: Organic acid metabolism. Proteins placed by automatic annotation (unreviewed entries).

Member: aconitate hydratase (EC 4.2.1.3). Genes: Phou_103290 (A0A6V8KV35)
  citrate = D-threo-isocitrate [RHEA:10336]
Member: 3-isopropylmalate dehydratase (EC 4.2.1.33). Genes: leuC (Phou_023680, A0A6V8K7A3)
  (2R,3S)-3-isopropylmalate = (2S)-2-isopropylmalate [RHEA:32287]
